Biotin biosynthesis in Saccharomyces kudriavzevii IFO 1802

Class: Cofactor biosynthesis. Proteins placed by automatic annotation (unreviewed entries).

Other members. Genes: YNR057C (SKUD_194302, J5RES5), YNR058W (SKUD_194303, J6EC14), YGR286C (SKUD_161802, J8TXK7)
